Pathway: Glutathione metabolism - Pseudomonas muyukensis
KEGG pathway pmuy00480
Organism: Pseudomonas muyukensis (Prokaryotes > Bacteria > other Gammaproteobacteria > Pseudomonas)
Projected from a reference pathway through KEGG orthologs, so not all of it need apply to this organism.
Class: Metabolism > Metabolism of other amino acids

Glutathione biosynthesis, glutamate => glutathione (module M00118, complete in this genome):
(1) L-Glutamate => gamma-L-Glutamyl-L-cysteine. ATP + L-Glutamate + L-Cysteine <=> ADP + Orthophosphate + gamma-L-Glutamyl-L-cysteine (R00894, EC 6.3.2.2). Catalysed by glutamate---cysteine ligase: gshA (KSS95_04105); glutamate---cysteine ligase / carboxylate-amine ligase: KSS95_15065.
(2) gamma-L-Glutamyl-L-cysteine => Glutathione. ATP + gamma-L-Glutamyl-L-cysteine + Glycine <=> ADP + Orthophosphate + Glutathione (R00497, EC 6.3.2.3). Catalysed by glutathione synthase: gshB (KSS95_05060).

Further reactions:
  5-Oxoproline => L-Glutamate. ATP + 5-Oxoproline + 2 H2O <=> ADP + Orthophosphate + L-Glutamate (R00251, EC 3.5.2.9). Catalysed by 5-oxoprolinase (ATP-hydrolysing) subunit A: KSS95_20850; 5-oxoprolinase (ATP-hydrolysing) subunit B: pxpB (KSS95_20845); 5-oxoprolinase (ATP-hydrolysing) subunit C: KSS95_20840.
  NADPH + Glutathione disulfide => NADP+ + Glutathione. 2 Glutathione + NADP+ <=> Glutathione disulfide + NADPH + H+ (R00115, EC 1.8.1.7). Catalysed by glutathione reductase (NADPH): gorA (KSS95_13365).
  Glutathione => Glutathione disulfide. Hydrogen peroxide + 2 Glutathione <=> Glutathione disulfide + 2 H2O (R00274, EC 1.11.1.9). Catalysed by glutathione peroxidase: KSS95_09405, KSS95_10225, KSS95_23580.
  Glutathione => Cys-Gly + L-Glutamate. Glutathione + H2O <=> Cys-Gly + L-Glutamate (R00494, EC 3.4.19.13). Catalysed by gamma-glutamyltranspeptidase / glutathione hydrolase: ggt (KSS95_04400), ggt (KSS95_06345).
  Cys-Gly => Glycine + L-Cysteine. Cys-Gly + H2O <=> L-Cysteine + Glycine (R00899, EC 3.4.11.1, 3.4.11.2). Catalysed by leucyl aminopeptidase: KSS95_22700; aminopeptidase N: pepN (KSS95_19760).
  Glutathione + L-Amino acid => (5-L-Glutamyl)-L-amino acid + Cys-Gly. Glutathione + L-Amino acid <=> Cys-Gly + (5-L-Glutamyl)-L-amino acid (R01262, EC 2.3.2.2). Catalysed by gamma-glutamyltranspeptidase / glutathione hydrolase: ggt.
  RX + Glutathione => R-S-Glutathione. RX + Glutathione <=> Halide + R-S-Glutathione (R03522, EC 2.5.1.18). Catalysed by glutathione S-transferase: KSS95_07770, KSS95_09095, KSS95_09945, KSS95_10285, KSS95_17835, KSS95_02350.
  R-S-Glutathione => R-S-Cysteinylglycine + L-Glutamate. R-S-Glutathione + H2O <=> R-S-Cysteinylglycine + L-Glutamate (R03916, EC 2.3.2.2). Catalysed by gamma-glutamyltranspeptidase / glutathione hydrolase: ggt.
  R-S-Cysteinylglycine => S-Substituted L-cysteine + Glycine. R-S-Cysteinylglycine + H2O <=> S-Substituted L-cysteine + Glycine (R04951, EC 3.4.11.1, 3.4.11.2). Catalysed by leucyl aminopeptidase: KSS95_22700; aminopeptidase N: pepN.
  Glutathione <=> Cys-Gly + 5-Oxoproline (R11861, EC 4.3.2.7). Catalysed by glutathione-specific gamma-glutamylcyclotransferase: KSS95_04010.
  NADP+ => NADPH. Isocitrate + NADP+ <=> 2-Oxoglutarate + CO2 + NADPH + H+ (R00267, EC 1.1.1.42). Catalysed by isocitrate dehydrogenase: icd (KSS95_12525), KSS95_12675.
  NADP+ => NADPH. 6-Phospho-D-gluconate + NADP+ <=> D-Ribulose 5-phosphate + CO2 + NADPH + H+ (R01528, EC 1.1.1.44). Catalysed by 6-phosphogluconate dehydrogenase: gnd (KSS95_12090).
  NADP+ => NADPH. 6-Phospho-D-gluconate + NADP+ <=> 6-Phospho-2-dehydro-D-gluconate + NADPH + H+ (R02034, EC 1.1.1.43). Catalysed by phosphogluconate 2-dehydrogenase: KSS95_13995.
  NADP+ => NADPH. beta-D-Glucose 6-phosphate + NADP+ <=> D-Glucono-1,5-lactone 6-phosphate + NADPH + H+ (R02736, EC 1.1.1.363, 1.1.1.49). Catalysed by glucose-6-phosphate 1-dehydrogenase: zwf (KSS95_12095), zwf (KSS95_22525), zwf (KSS95_03325).
  L-Ornithine => Putrescine. L-Ornithine <=> Putrescine + CO2 (R00670, EC 4.1.1.17). Catalysed by ornithine decarboxylase: KSS95_23130.

Modules complete in this genome:
  Glutathione biosynthesis, glutamate => glutathione (M00118)
